1,6-anhydro-N-acetylmuramate degradation in Cricetibacter osteomyelitidis

Class: Amino-sugar metabolism. Proteins placed by automatic annotation (unreviewed entries).

Member: anhydro-N-acetylmuramic acid kinase (EC 2.7.1.170). Genes: anmK (EDC44_104135, A0A4R2T147)
  1,6-anhydro-N-acetyl-beta-muramate + ATP + H2O = N-acetyl-D-muramate 6-phosphate + ADP + H(+) [RHEA:24952]
Member: N-acetylmuramic acid 6-phosphate etherase (EC 4.2.1.126). Genes: murQ (EDC44_104134, A0A4R2THC4)
  N-acetyl-D-muramate 6-phosphate + H2O = N-acetyl-D-glucosamine 6-phosphate + (R)-lactate [RHEA:26410]
